Pathway: Glycerophospholipid metabolism - Streptomyces bathyalis
KEGG pathway sbat00564
Organism: Streptomyces bathyalis (Prokaryotes > Bacteria > Actinomycetota > Streptomyces)
Derived from the reference map by orthology, which does not show that the pathway is active here.
Class: Metabolism > Lipid metabolism

## Phosphatidylcholine (PC) biosynthesis, PE => PC (module M00091, complete in this genome)
1) Phosphatidylethanolamine => Phosphatidyl-N-methylethanolamine. S-Adenosyl-L-methionine + Phosphatidylethanolamine <=> S-Adenosyl-L-homocysteine + Phosphatidyl-N-methylethanolamine (R02056, EC 2.1.1.17). Catalysed by phosphatidylethanolamine/phosphatidyl-N-methylethanolamine N-methyltransferase: G4Z16_08650, G4Z16_31475.
2) Phosphatidyl-N-methylethanolamine => Phosphatidyl-N-dimethylethanolamine. S-Adenosyl-L-methionine + Phosphatidyl-N-methylethanolamine <=> S-Adenosyl-L-homocysteine + Phosphatidyl-N-dimethylethanolamine (R03424, EC 2.1.1.71). Catalysed by phosphatidylethanolamine/phosphatidyl-N-methylethanolamine N-methyltransferase: G4Z16_08650, G4Z16_31475.
3) Phosphatidyl-N-dimethylethanolamine => Phosphatidylcholine. S-Adenosyl-L-methionine + Phosphatidyl-N-dimethylethanolamine <=> S-Adenosyl-L-homocysteine + Phosphatidylcholine (R01320, EC 2.1.1.71). Catalysed by phosphatidylethanolamine/phosphatidyl-N-methylethanolamine N-methyltransferase: G4Z16_08650, G4Z16_31475.

## Phosphatidylethanolamine (PE) biosynthesis, PA => PS => PE (module M00093, complete in this genome)
1) Phosphatidate => CDP-diacylglycerol. CTP + Phosphatidate <=> Diphosphate + CDP-diacylglycerol (R01799, EC 2.7.7.41). Catalysed by phosphatidate cytidylyltransferase: G4Z16_07795.
2) CDP-diacylglycerol => Phosphatidylserine. CDP-diacylglycerol + L-Serine <=> CMP + Phosphatidylserine (R01800, EC 2.7.8.8). Catalysed by CDP-diacylglycerol---serine O-phosphatidyltransferase: pssA (G4Z16_04740).
3) Phosphatidylserine => Phosphatidylethanolamine. Phosphatidylserine <=> Phosphatidylethanolamine + CO2 (R02055, EC 4.1.1.65). Catalysed by phosphatidylserine decarboxylase: G4Z16_04735.

## Further reactions
* 1,2-Diacyl-sn-glycerol => Phosphatidate. ATP + 1,2-Diacyl-sn-glycerol <=> ADP + Phosphatidate (R02240, EC 2.7.1.107). Catalysed by diacylglycerol kinase (ATP): G4Z16_28805.
* Phosphatidylcholine => Choline phosphate + 1,2-Diacyl-sn-glycerol. Phosphatidylcholine + H2O <=> 1,2-Diacyl-sn-glycerol + Choline phosphate (R01312, EC 3.1.4.3). Catalysed by phospholipase C: G4Z16_17130.
* sn-Glycero-3-phosphocholine => sn-Glycerol 3-phosphate + Choline. sn-Glycero-3-phosphocholine + H2O <=> Choline + sn-Glycerol 3-phosphate (R01030, EC 3.1.4.46). Catalysed by glycerophosphoryl diester phosphodiesterase: G4Z16_00145, G4Z16_15600, G4Z16_25000, G4Z16_26880, G4Z16_29090, G4Z16_30155.
* sn-Glycerol 3-phosphate <=> Glycerone phosphate. sn-Glycerol 3-phosphate + NAD+ <=> Glycerone phosphate + NADH + H+ (R00842, EC 1.1.1.94). Catalysed by glycerol-3-phosphate dehydrogenase (NAD(P)+): G4Z16_08095.
* 1-Acyl-sn-glycerol 3-phosphate => Phosphatidate. Phosphatidate + CoA <=> 1-Acyl-sn-glycerol 3-phosphate + Acyl-CoA (R02241, EC 2.3.1.51). Catalysed by 1-acyl-sn-glycerol-3-phosphate acyltransferase: G4Z16_26035, G4Z16_27745, G4Z16_29085, G4Z16_31130.
* Glycerone phosphate => sn-Glycerol 1-phosphate. sn-Glycerol 1-phosphate + NAD+ <=> Glycerone phosphate + NADH + H+ (R05679, EC 1.1.1.261). Catalysed by glycerol-1-phosphate dehydrogenase [NAD(P)+]: G4Z16_03535.
* Glycerone phosphate => sn-Glycerol 1-phosphate. sn-Glycerol 1-phosphate + NADP+ <=> Glycerone phosphate + NADPH + H+ (R05680, EC 1.1.1.261). Catalysed by glycerol-1-phosphate dehydrogenase [NAD(P)+]: G4Z16_03535.
* sn-Glycerol 3-phosphate <=> Glycerone phosphate. sn-Glycerol 3-phosphate + NADP+ <=> Glycerone phosphate + NADPH + H+ (R00844, EC 1.1.1.94). Catalysed by glycerol-3-phosphate dehydrogenase (NAD(P)+): G4Z16_08095.
* sn-Glycerol 3-phosphate <=> Glycerone phosphate. sn-Glycerol 3-phosphate + FAD <=> Glycerone phosphate + FADH2 (R00848, EC 1.1.5.3). Catalysed by glycerol-3-phosphate dehydrogenase: G4Z16_11795, G4Z16_28665.
* Phosphatidylethanolamine => Ethanolamine phosphate + 1,2-Diacyl-sn-glycerol. Phosphatidylethanolamine + H2O <=> 1,2-Diacyl-sn-glycerol + Ethanolamine phosphate (R02052, EC 3.1.4.3). Catalysed by phospholipase C: G4Z16_17130.
* sn-Glycero-3-phosphoethanolamine => Ethanolamine + sn-Glycerol 3-phosphate. sn-Glycero-3-phosphoethanolamine + H2O <=> Ethanolamine + sn-Glycerol 3-phosphate (R01470, EC 3.1.4.46). Catalysed by glycerophosphoryl diester phosphodiesterase: G4Z16_00145, G4Z16_15600, G4Z16_25000, G4Z16_26880, G4Z16_29090, G4Z16_30155.
* CDP-diacylglycerol => Phosphatidylglycerophosphate. CDP-diacylglycerol + sn-Glycerol 3-phosphate <=> CMP + Phosphatidylglycerophosphate (R01801, EC 2.7.8.5). Catalysed by CDP-diacylglycerol---glycerol-3-phosphate 3-phosphatidyltransferase: pgsA (G4Z16_07245).
* Phosphatidylglycerol => 1,2-Diacyl-sn-glycerol + 1,2-Diacyl-sn-glycerol. Phosphatidylglycerol + H2O <=> 1,2-Diacyl-sn-glycerol + sn-Glycerol 3-phosphate (R02027, EC 3.1.4.3). Catalysed by phospholipase C: G4Z16_17130.
* CDP-diacylglycerol + Phosphatidylglycerol => Cardiolipin. Phosphatidylglycerol + CDP-diacylglycerol <=> Cardiolipin + CMP (R02030, EC 2.7.8.41). Catalysed by cardiolipin synthase (CMP-forming): G4Z16_30635.

## Modules complete in this genome
* Phosphatidylcholine (PC) biosynthesis, PE => PC (M00091)
* Phosphatidylethanolamine (PE) biosynthesis, PA => PS => PE (M00093)
